# Alcaligenes faecalis JQ135

Carbohydrate-active enzymes of this genome, by CAZy family (locus or protein name [GenBank protein]).
Taxonomy ID: 511
Lineage: cellular organisms; Bacteria; Pseudomonadati; Pseudomonadota; Betaproteobacteria; Burkholderiales; Alcaligenaceae; Alcaligenes
Glycoside Hydrolases (GH) in 17 proteins; GlycosylTransferases (GT) in 30 proteins; Carbohydrate Esterases (CE) in 3 proteins; Carbohydrate-Binding Modules (CBM) in 4 proteins

GH3
  AFA_11820 [ASR90082.1]
GH23
  AFA_02045 [ASR91337.1]
  AFA_03350 [ASR88571.1]
GH23+CBM50+CBM50
  AFA_15220 [ASR90688.1]
GH24
  AFA_07155 [ASR89239.1]
  AFA_05025 [ASR88864.1]
  AFA_06985 [ASR89210.1]
GH31
  AFA_03755 [ASR91361.1]
GH73
  AFA_05865 (FlgJ) [ASR89010.1]
GH88
  AFA_08200 [ASR89423.1]
GH102
  AFA_01385 [ASR88215.1]
GH103
  AFA_11935 (MltB) [ASR90100.1]
GHnc
  AFA_12145 [ASR90141.1]
  AFA_09560 [ASR91454.1]
  AFA_16380 [ASR90901.1]
  AFA_10085 [ASR89764.1]
GT2
  AFA_03530 [ASR88603.1]
  AFA_16550 [ASR90930.1]
  AFA_05385 [ASR88932.1]
  AFA_16975 [ASR91006.1]
  AFA_03000 [ASR88514.1]
  AFA_08835 (PgaC) [ASR89539.1]
GT4
  AFA_02735 [ASR88463.1]
  AFA_17510 [ASR91577.1]
  AFA_17275 [ASR91059.1]
  AFA_16985 [ASR91008.1]
  AFA_05375 [ASR88930.1]
  AFA_05400 [ASR88935.1]
  AFA_02730 [ASR88462.1]
  AFA_05395 [ASR88934.1]
  AFA_16570 [ASR90934.1]
  AFA_16555 [ASR90931.1]
GT4+GT4
  AFA_02740 [ASR88464.1]
GT9
  AFA_05415 (fragment) [ASR88938.1]
  AFA_01190 (WaaC) [ASR91325.1]
GT19
  AFA_10160 [ASR89777.1]
GT28
  AFA_03670 (MurG) [ASR88630.1]
GT30
  AFA_01195 [ASR88186.1]
GT51
  AFA_15700 (MtgA) [ASR90775.1]
  AFA_11090 (PbpC) [ASR89947.1]
  AFA_17905 [ASR91175.1]
GT104
  AFA_04775 [ASR91379.1]
GT119
  AFA_03665 (FtsW) [ASR88629.1]
  AFA_15865 [ASR90806.1]
GT121
  AFA_16580 [ASR90936.1]
GTnc
  AFA_17005 [ASR91011.1]
CE4
  AFA_11640 [ASR90048.1]
CE4+GH153
  AFA_08840 (PgaB) [ASR89540.1]
CE11
  AFA_03700 [ASR88636.1]
CBM50
  AFA_10595 [ASR89860.1]
  AFA_02435 [ASR88409.1]
  AFA_18325 [ASR91257.1]